Pathway: Cyanoamino acid metabolism - Phycisphaera mikurensis
KEGG pathway phm00460
Organism: Phycisphaera mikurensis (Prokaryotes > Bacteria > Planctomycetota > Phycisphaera)
Derived from the reference map by orthology, which does not show that the pathway is active here.
Class: Metabolism > Metabolism of other amino acids

Reactions
- Formamide => Ammonia. Formamide + H2O <=> Formate + Ammonia (R00524, EC 3.5.1.49). Catalysed by formamidase: PSMK_27760.
- Dhurrin => (S)-4-Hydroxymandelonitrile. Dhurrin + H2O <=> (S)-4-Hydroxymandelonitrile + beta-D-Glucose (R10035, EC 3.2.1.21). Catalysed by beta-glucosidase: PSMK_23440.
- Glycine <=> L-Serine. 5,10-Methylenetetrahydrofolate + Glycine + H2O <=> Tetrahydrofolate + L-Serine (R00945, EC 2.1.2.1). Catalysed by glycine hydroxymethyltransferase: glyA (PSMK_03930).
- Prunasin => Mandelonitrile. Prunasin + H2O <=> Mandelonitrile + D-Glucose (R02558, EC 3.2.1.21). Catalysed by beta-glucosidase: PSMK_23440.
- Amygdalin => Prunasin. Prunasin + D-Glucose <=> Amygdalin + H2O (R02985, EC 3.2.1.21). Catalysed by beta-glucosidase: PSMK_23440.
- Lotaustralin => (2R)-2-Hydroxy-2-methylbutanenitrile. Lotaustralin + H2O <=> (2R)-2-Hydroxy-2-methylbutanenitrile + beta-D-Glucose (R10039, EC 3.2.1.21). Catalysed by beta-glucosidase: PSMK_23440.
- Linamarin => Acetone cyanohydrin. Linamarin + H2O <=> Acetone cyanohydrin + beta-D-Glucose (R10040, EC 3.2.1.21). Catalysed by beta-glucosidase: PSMK_23440.
